# RNA biosynthesis > transcriptional regulation > transcription factor (BSD)

Organism: Anthoceros agrestis
Source: MapMan bin assignment (PLAZA 5.0)

Genes assigned to this bin (2):
- AagrBONN_evm.TU.Sc2ySwM_117.2687
- AagrBONN_evm.TU.Sc2ySwM_117.2978

Identifier: 15.5.33
Parent bin: RNA biosynthesis > transcriptional regulation
